# Porphyrin metabolism - Haloferax mediterranei
KEGG pathway hme00860
Organism: Haloferax mediterranei (Prokaryotes > Archaea > Methanobacteriota > Haloferax)
Derived from the reference map by orthology, which does not show that the pathway is active here.
Class: Metabolism > Metabolism of cofactors and vitamins

Heme biosynthesis, archaea, siroheme => heme (module M00847, complete in this genome):
1) Siroheme => 12,18-Didecarboxysiroheme. Siroheme <=> 12,18-Didecarboxysiroheme + 2 CO2 (R12000, EC 4.1.1.111). Catalysed by siroheme decarboxylase: nirD (HFX_2279), nirH (HFX_2323).
2) 12,18-Didecarboxysiroheme <=> Fe-coproporphyrin III (R12001). Catalysed by Fe-coproporphyrin III synthase: nirJ (HFX_1129).
3) Fe-coproporphyrin III => Heme. Fe-coproporphyrin III + 2 S-Adenosyl-L-methionine <=> Heme + 2 CO2 + 2 5'-Deoxyadenosine + 2 L-Methionine (R12002, EC 1.3.98.6). Catalysed by AdoMet-dependent heme synthase: cmo_1 (HFX_2185). Alternatively: Fe-coproporphyrin III + 2 Hydrogen peroxide <=> Heme + 2 CO2 + 4 H2O (R11522, EC 1.3.98.5). Catalysed by hydrogen peroxide-dependent heme synthase: HFX_1953.

Cobalamin biosynthesis, anaerobic, uroporphyrinogen III => sirohydrochlorin => cobyrinate a,c-diamide (module M00924, partly present):
1) Uroporphyrinogen III => Precorrin 2. 2 S-Adenosyl-L-methionine + Uroporphyrinogen III <=> 2 S-Adenosyl-L-homocysteine + Precorrin 2 (R03194, EC 2.1.1.107). Catalysed by uroporphyrin-III C-methyltransferase: cobA (HFX_0087).
2) Precorrin 2 => Sirohydrochlorin. Precorrin 2 + NAD+ <=> Sirohydrochlorin + NADH + H+ (R03947, EC 1.3.1.76). Catalysed by precorrin-2 dehydrogenase: cysG (HFX_2322).
3) Sirohydrochlorin => Cobalt-sirohydrochlorin. Sirohydrochlorin + Cobalt ion <=> Cobalt-sirohydrochlorin + 2 H+ (R05807, EC 4.99.1.3). Catalysed by sirohydrochlorin cobaltochelatase: cbiX (HFX_1136), cbiK (HFX_5058).
4) Cobalt-sirohydrochlorin => Cobalt-factor III. Cobalt-sirohydrochlorin + S-Adenosyl-L-methionine <=> Cobalt-factor III + S-Adenosyl-L-homocysteine (R05808, EC 2.1.1.151). Catalysed by precorrin-2/cobalt-factor-2 C20-methyltransferase: cbiL (HFX_5065).
5) Cobalt-factor III => Cobalt-precorrin 4. S-Adenosyl-L-methionine + Cobalt-factor III + Reduced acceptor <=> S-Adenosyl-L-homocysteine + Cobalt-precorrin 4 + Acceptor (R11580, EC 2.1.1.272). Catalysed by precorrin-3B C17-methyltransferase / cobalt-factor III methyltransferase: cobJ (HFX_5061), cobJ (HFX_5062).
6) Cobalt-precorrin 4 => Cobalt-precorrin 5A. Cobalt-precorrin 4 + S-Adenosyl-L-methionine <=> Cobalt-precorrin 5A + S-Adenosyl-L-homocysteine (R05810, EC 2.1.1.271). Catalysed by precorrin-4/cobalt-precorrin-4 C11-methyltransferase: cbiF (HFX_5064).
7) Cobalt-precorrin 5A => Cobalt-precorrin 5B. Cobalt-precorrin 5A + H2O <=> Cobalt-precorrin 5B + Acetaldehyde (R07772, EC 3.7.1.12). Catalysed by cobalt-precorrin 5A hydrolase: cbiG (HFX_5063).
8) Cobalt-precorrin 5B => Cobalt-precorrin 6. Reaction R07773. No gene is listed for this step.
9) Cobalt-precorrin 6 => Cobalt-dihydro-precorrin 6. Reaction R05812. No gene is listed for this step.
10) Cobalt-dihydro-precorrin 6 => Cobalt-precorrin 7. Cobalt-dihydro-precorrin 6 + S-Adenosyl-L-methionine <=> Cobalt-precorrin 7 + S-Adenosyl-L-homocysteine + CO2 (R07774, EC 2.1.1.196). Catalysed by cobalt-precorrin-6B (C15)-methyltransferase: cbiT (HFX_5066).
11) Cobalt-precorrin 7 => Cobalt-precorrin 8. Cobalt-precorrin 7 + S-Adenosyl-L-methionine <=> Cobalt-precorrin 8 + S-Adenosyl-L-homocysteine (R07775, EC 2.1.1.289). Catalysed by cobalt-precorrin-7 (C5)-methyltransferase: cbiJ (HFX_5052).
12) Cobalt-precorrin 8 <=> Cobyrinate (R05814, EC 5.4.99.60). Catalysed by precorrin-8X/cobalt-precorrin-8 methylmutase: cbiC (HFX_5053).
13) Cobyrinate => Cob(II)yrinate a,c diamide. Cobyrinate + 2 L-Glutamine + 2 ATP + 2 H2O <=> Cob(II)yrinate a,c diamide + 2 L-Glutamate + 2 ADP + 2 Orthophosphate (R05815, EC 6.3.5.11). Catalysed by cobyrinic acid a,c-diamide synthase: cbiA (HFX_5051).

Siroheme biosynthesis, glutamyl-tRNA => siroheme (module M00846, partly present):
1) L-Glutamyl-tRNA(Glu) => (S)-4-Amino-5-oxopentanoate. L-Glutamyl-tRNA(Glu) + NADPH + H+ <=> (S)-4-Amino-5-oxopentanoate + tRNA(Glu) + NADP+ (R04109, EC 1.2.1.70). Catalysed by glutamyl-tRNA reductase: hemA (HFX_2321).
2) (S)-4-Amino-5-oxopentanoate => 5-Aminolevulinate. 5-Aminolevulinate <=> (S)-4-Amino-5-oxopentanoate (R02272, EC 5.4.3.8). Catalysed by glutamate-1-semialdehyde 2,1-aminomutase: hemL (HFX_0090).
3) 5-Aminolevulinate => Porphobilinogen. 2 5-Aminolevulinate <=> Porphobilinogen + 2 H2O (R00036, EC 4.2.1.24). Catalysed by porphobilinogen synthase: hemB (HFX_0096).
4) Porphobilinogen => Hydroxymethylbilane. 4 Porphobilinogen + H2O <=> Hydroxymethylbilane + 4 Ammonia (R00084, EC 2.5.1.61). Catalysed by hydroxymethylbilane synthase: hemC (HFX_0088).
5) Hydroxymethylbilane => Uroporphyrinogen III. Hydroxymethylbilane <=> Uroporphyrinogen III + H2O (R03165, EC 4.2.1.75). Catalysed by uroporphyrinogen-III synthase: hemD (HFX_0086).
6) Uroporphyrinogen III => Precorrin 2. Reaction R03194 (cobA), as in step 1 of module M00924.
7) Precorrin 2 => Sirohydrochlorin. Reaction R03947 (cysG), as in step 2 of module M00924.
8) Sirohydrochlorin => Siroheme. Reaction R02864. No gene is listed for this step.

Cobalamin biosynthesis, aerobic, uroporphyrinogen III => precorrin 2 => cobyrinate a,c-diamide (module M00925, partly present):
1) Uroporphyrinogen III => Precorrin 2. Reaction R03194 (cobA), as in step 1 of module M00924.
2) Precorrin 2 => Precorrin 3A. S-Adenosyl-L-methionine + Precorrin 2 <=> S-Adenosyl-L-homocysteine + Precorrin 3A + H+ (R03948, EC 2.1.1.130). Catalysed by precorrin-2/cobalt-factor-2 C20-methyltransferase: cbiL.
3) Precorrin 3A => Precorrin 3B. Reaction R05217. No gene is listed for this step.
4) Precorrin 3B => Precorrin 4. S-Adenosyl-L-methionine + Precorrin 3B <=> S-Adenosyl-L-homocysteine + Precorrin 4 (R05180, EC 2.1.1.131). Catalysed by precorrin-3B C17-methyltransferase / cobalt-factor III methyltransferase: cobJ.
5) Precorrin 4 => Precorrin 5. S-Adenosyl-L-methionine + Precorrin 4 <=> S-Adenosyl-L-homocysteine + Precorrin 5 (R05181, EC 2.1.1.133). Catalysed by precorrin-4/cobalt-precorrin-4 C11-methyltransferase: cbiF.
6) Precorrin 5 => Precorrin 6X. Reaction R05219. No gene is listed for this step.
7) Precorrin 6X => Precorrin 6Y. Reaction R05150. No gene is listed for this step.
8) Precorrin 6Y => Precorrin 8X. Reaction R05149. No gene is listed for this step.
9) Precorrin 8X <=> Hydrogenobyrinate (R05177, EC 5.4.99.61). Catalysed by precorrin-8X/cobalt-precorrin-8 methylmutase: cbiC.
10) Hydrogenobyrinate => Hydrogenobyrinate a,c diamide. Hydrogenobyrinate + 2 L-Glutamine + 2 ATP + 2 H2O <=> Hydrogenobyrinate a,c diamide + 2 Orthophosphate + 2 L-Glutamate + 2 ADP (R05224, EC 6.3.5.9). Catalysed by cobyrinic acid a,c-diamide synthase: cbiA.
11) Hydrogenobyrinate a,c diamide => Cob(II)yrinate a,c diamide. Hydrogenobyrinate a,c diamide + Cobalt ion + ATP + H2O <=> Cob(II)yrinate a,c diamide + Orthophosphate + ADP + H+ (R05227, EC 6.6.1.2). Catalysed by cobaltochelatase CobN: cobN (HFX_5054).

Cobalamin biosynthesis, cobyrinate a,c-diamide => cobalamin (module M00122, partly present):
1) Cob(II)yrinate a,c diamide => Adenosyl cobyrinate a,c diamide. 2 ATP + 2 Cob(II)yrinate a,c diamide + [Reduced NADPH---hemoprotein reductase] <=> 2 Triphosphate + 2 Adenosyl cobyrinate a,c diamide + [Oxidized NADPH---hemoprotein reductase] (R12184, EC 2.5.1.17). Catalysed by cob(I)alamin adenosyltransferase: HFX_2398; cob(I)alamin adenosyltransferase: cobO (HFX_6399).
2) Adenosyl cobyrinate a,c diamide => Adenosyl cobyrinate hexaamide. Adenosyl cobyrinate a,c diamide + 4 L-Glutamine + 4 ATP + 4 H2O <=> Adenosyl cobyrinate hexaamide + 4 L-Glutamate + 4 Orthophosphate + 4 ADP (R05225, EC 6.3.5.10). Catalysed by adenosylcobyric acid synthase: cobQ (HFX_6341).
3) Adenosyl cobyrinate hexaamide => Adenosyl cobinamide. ATP + Adenosyl cobyrinate hexaamide + (R)-1-Aminopropan-2-ol <=> ADP + Orthophosphate + Adenosyl cobinamide (R07302, EC 6.3.1.10). Catalysed by adenosylcobinamide-phosphate synthase: cbiB (HFX_0573).
4) Adenosyl cobinamide => Adenosyl cobinamide phosphate. Reaction R05221 or R06558. No gene is listed for this step.
  Alternative to steps 3-4: Adenosyl cobyrinate hexaamide => Adenosyl cobinamide phosphate. Adenosyl cobyrinate hexaamide + D-1-Aminopropan-2-ol O-phosphate + ATP <=> Adenosyl cobinamide phosphate + ADP + Orthophosphate (R06529, EC 6.3.1.10). Catalysed by adenosylcobinamide-phosphate synthase: cbiB.
5) Adenosyl cobinamide phosphate => Adenosine-GDP-cobinamide. Adenosyl cobinamide phosphate + GTP <=> Adenosine-GDP-cobinamide + Diphosphate (R05222, EC 2.7.7.62). Catalysed by adenosylcobinamide-phosphate guanylyltransferase: cobY (HFX_0576).
6) New starting compound: Dimethylbenzimidazole => N1-(5-Phospho-alpha-D-ribosyl)-5,6-dimethylbenzimidazole. Reaction R04148. No gene is listed for this step.
7) N1-(5-Phospho-alpha-D-ribosyl)-5,6-dimethylbenzimidazole => alpha-Ribazole. Reaction R04594. No gene is listed for this step.
8) Adenosine-GDP-cobinamide + alpha-Ribazole => Cobamide coenzyme. Cobamide coenzyme + GMP <=> Adenosine-GDP-cobinamide + alpha-Ribazole (R05223, EC 2.7.8.26). Catalysed by adenosylcobinamide-GDP ribazoletransferase: cobS (HFX_0574).

Further reactions:
  L-Glutamate => L-Glutamyl-tRNA(Glu). tRNA(Glu) + L-Glutamate + ATP <=> L-Glutamyl-tRNA(Glu) + Diphosphate + AMP (R05578, EC 6.1.1.17). Catalysed by glutamyl-tRNA synthetase: gltX (HFX_2736).
  Cob(I)yrinate a,c diamide => Adenosyl cobyrinate a,c diamide. Cob(I)yrinate a,c diamide + ATP <=> Adenosyl cobyrinate a,c diamide + Triphosphate (R05220, EC 2.5.1.17). Catalysed by cob(I)alamin adenosyltransferase: HFX_2398; cob(I)alamin adenosyltransferase: cobO.
  Protoporphyrin => Magnesium protoporphyrin. ATP + Protoporphyrin + Magnesium cation + H2O <=> ADP + Orthophosphate + Magnesium protoporphyrin + 2 H+ (R03877, EC 6.6.1.1). Catalysed by magnesium chelatase subunit D: hmcA (HFX_5055).
  Fe2+ => Fe3+. Oxygen + 4 Fe2+ + 4 H+ <=> 4 Fe3+ + 2 H2O (R00078, EC 1.16.3.1). Catalysed by bacterioferritin: HFX_0218.
  Heme => Heme O. Heme + H2O + trans,trans-Farnesyl diphosphate <=> Heme O + Diphosphate (R07411, EC 2.5.1.141). Catalysed by heme o synthase: ctaB (HFX_1010).
  Heme O => Heme A. Heme O + H2O + 2 Acceptor <=> Heme A + 2 Reduced acceptor (R07412, EC 1.17.99.9). Catalysed by heme a synthase: ctaA (HFX_2442).
  Adenosyl cobinamide => Adenosyl cobyrinate hexaamide. Adenosyl cobyrinate hexaamide + (R)-1-Aminopropan-2-ol <=> Adenosyl cobinamide + H2O (R05226, EC 3.5.1.90). Catalysed by adenosylcobinamide hydrolase: cbiZ (HFX_0579).
  Cob(I)alamin => Cobamide coenzyme. ATP + Cob(I)alamin <=> Triphosphate + Cobamide coenzyme (R01492, EC 2.5.1.17). Catalysed by cob(I)alamin adenosyltransferase: HFX_2398; cob(I)alamin adenosyltransferase: cobO.
  L-Threonine O-3-phosphate => D-1-Aminopropan-2-ol O-phosphate. L-Threonine O-3-phosphate <=> D-1-Aminopropan-2-ol O-phosphate + CO2 (R06530, EC 4.1.1.81). Catalysed by threonine-phosphate decarboxylase: hisC1 (HFX_0578).
  Cobinamide => Adenosyl cobinamide. ATP + Cobinamide <=> Triphosphate + Adenosyl cobinamide (R07268, EC 2.5.1.17). Catalysed by cob(I)alamin adenosyltransferase: HFX_2398; cob(I)alamin adenosyltransferase: cobO.

Modules complete in this genome:
  Heme biosynthesis, archaea, siroheme => heme (M00847)
